Organism: Neomicrococcus lactis. Proteins placed by automatic annotation (unreviewed entries).

Member: UDP-glucose 4-epimerase (EC 5.1.3.2). Genes: BKA12_000560 (A0A7W8Y9K7)
  UDP-alpha-D-glucose = UDP-alpha-D-galactose [RHEA:22168]

Pathway: galactose metabolism (carbohydrate metabolism) in Neomicrococcus lactis.
